D-ribose degradation in Thyridium curvatum

Class: Carbohydrate metabolism. Proteins placed by automatic annotation (unreviewed entries).

Sub-pathway: D-ribose 5-phosphate from beta-D-ribopyranose
Step 2 of 2: ribokinase (EC 2.7.1.15). Genes: E0L32_010263 (A0A507AKR0), E0L32_011181 (A0A507BQF8)
  D-ribose + ATP = D-ribose 5-phosphate + ADP + H(+) [RHEA:13697]
